Carbohydrate metabolism > nucleotide sugar biosynthesis > UDP-D-glucuronic acid biosynthesis
Davidia involucrata, MapMan bin assignment (PLAZA 5.0)

Identifier: 3.13.3
Parent bin: Carbohydrate metabolism > nucleotide sugar biosynthesis
Child terms with annotated genes: Carbohydrate metabolism > nucleotide sugar biosynthesis > UDP-D-glucuronic acid biosynthesis > UDP-D-glucose 6-dehydrogenase (6); Carbohydrate metabolism > nucleotide sugar biosynthesis > UDP-D-glucuronic acid biosynthesis > myo-inositol oxidation pathway (MIOP) (8)

Carbohydrate metabolism > nucleotide sugar biosynthesis > UDP-D-glucuronic acid biosynthesis > UDP-D-glucose 6-dehydrogenase (6):
- Dinv33819
- Dinv10692
- Dinv34084
- Dinv34957
- Dinv16717
- Dinv38795

Carbohydrate metabolism > nucleotide sugar biosynthesis > UDP-D-glucuronic acid biosynthesis > myo-inositol oxidation pathway (MIOP) (8):
Dinv14704 Dinv25726 Dinv27262 Dinv30418 Dinv33427 Dinv36706 Dinv37957 Dinv42276
